# Protein translocation > peroxisome > importomer translocation system > cargo-receptor docking complex > component Pex14

Organism: Cucumis sativus
Source: MapMan bin assignment (MapMan store resource 536)

Genes assigned to this bin (1):
- csav3_1g001520

Identifier: 23.4.1.2.2
Parent bin: Protein translocation > peroxisome > importomer translocation system > cargo-receptor docking complex
